Organism: Thermoproteus uzoniensis 768-20. Proteins placed by automatic annotation (unreviewed entries).

Sub-pathway: heme O from protoheme
Step 1 of 1: heme o synthase (EC 2.5.1.141). Genes: TUZN_1077 (F2L075), ctaB (TUZN_1256, F2L0R7)
  heme b + (2E,6E)-farnesyl diphosphate + H2O = Fe(II)-heme o + diphosphate [RHEA:28070]

Pathway: heme O biosynthesis (porphyrin-containing compound metabolism) in Thermoproteus uzoniensis 768-20.
